Taurine biosynthesis in Parambassis ranga

Class: Organosulfur biosynthesis. Proteins placed by automatic annotation (unreviewed entries).

Sub-pathway: hypotaurine from L-cysteine
Step 1 of 2: cysteine dioxygenase (EC 1.13.11.20). Genes: cdo1 (A0A6P7J352)
  L-cysteine + O2 = 3-sulfino-L-alanine + H(+) [RHEA:20441]
